Mismatch repair - Brachybacterium ginsengisoli
KEGG pathway bgg03430
Organism: Brachybacterium ginsengisoli (Prokaryotes > Bacteria > Actinomycetota > Brachybacterium)
Projected from a reference pathway through KEGG orthologs, so not all of it need apply to this organism.
Class: Genetic Information Processing > Replication and repair

DNA mismatch repair (MMR) is a highly conserved biological pathway that plays a key role in maintaining genomic stability. MMR corrects DNA mismatches generated during DNA replication, thereby preventing mutations from becoming permanent in dividing cells. MMR also suppresses homologous recombination and was recently shown to play a role in DNA damage signaling. Defects in MMR are associated with genome-wide instability, predisposition to certain types of cancer including HNPCC, resistance to certain chemotherapeutic agents, and abnormalities in meiosis and sterility in mammalian systems. The Escherichia coli MMR pathway has been extensively studied and is well characterized. In E. coli, the mismatch-activated MutS-MutL-ATP complex licenses MutH to incise the nearest unmethylated GATC sequence. UvrD and an exonuclease generate a gap. This gap is filled by pol III and DNA ligase. The GATC sites are then methylated by Dam. Several human MMR proteins have been identified based on their homology to E. coli MMR proteins. These include human homologs of MutS and MutL. Although E. coli MutS and MutL proteins are homodimers, human MutS and MutL homologs are heterodimers. The role of hemimethylated dGATC sites as a signal for strand discrimination is not conserved from E. coli to human. Human MMR is presumed to be nick-directed in vivo, and is thought to discriminate daughter and template strands using a strand-specific nick.

## Genes
* CFK41_11215: ATP-dependent DNA helicase [K03657; EC 5.6.2.4]
* CFK41_11230: ATP-dependent DNA helicase [K03657; EC 5.6.2.4]
* CFK41_12395: ATP-dependent DNA helicase PcrA [K03657; EC 5.6.2.4]
* CFK41_05025: exodeoxyribonuclease VII small subunit [K03602; EC 3.1.11.6]
* CFK41_06840: single-stranded DNA-binding protein [K03111]
* CFK41_17570: single-stranded DNA-binding protein [K03111]
* CFK41_11425: DNA polymerase III subunit alpha [K02337; EC 2.7.7.7]
* CFK41_17470: DNA polymerase III subunit beta [K02338; EC 2.7.7.7]
* CFK41_02155: DNA polymerase III subunit gamma/tau [K02343; EC 2.7.7.7]
* holA (CFK41_08070): DNA polymerase III subunit delta [K02340; EC 2.7.7.7]
* CFK41_03430: DNA polymerase III subunit delta' [K02341; EC 2.7.7.7]
* CFK41_09830: DNA polymerase III subunit epsilon [K02342; EC 2.7.7.7]
* CFK41_12575: DNA polymerase III subunit epsilon [K02342; EC 2.7.7.7]
* CFK41_07165: DNA ligase (NAD(+)) LigA [K01972; EC 6.5.1.2]
